MapMan bin: External stimuli response > light > UV-B light > regulatory protein (RUP)
Species: Solanum lycopersicum
Database: MapMan bin assignment (MapMan store resource 539)
Identifier: 26.1.3.3
Parent bin: External stimuli response > light > UV-B light

Genes assigned to this bin (1):
- Solyc11g005190
